Organism: Olea europaea var. sylvestris
Source: Oeuropaea_sylvestrisCyc enzyme list, placed on PMN pathways by enzyme name (computationally predicted pathway/genome database)

Reactions in order:
1. GTP + H2O => H+ + formate + 7,8-dihydroneopterin 3'-triphosphate (EC 3.5.4.16)
   enzyme: GTP cyclohydrolase I, encoded by Oeu023105.2, Oeu009708.1
2. 7,8-dihydroneopterin 3'-triphosphate + H2O => H+ + 7,8-dihydroneopterin 3'-phosphate + diphosphate (EC 3.6.1.67)
   enzyme: dihydroneopterin triphosphate diphosphatase, encoded by Oeu018290.1, Oeu044394.1
3. 7,8-dihydroneopterin 3'-phosphate + H2O => D-erythro-7,8-dihydroneopterin + phosphate (EC 3.6.1)
   no enzyme is linked to this step in the database
4. D-erythro-7,8-dihydroneopterin => glycolaldehyde + 6-(hydroxymethyl)-7,8-dihydropterin (EC 4.1.2.25)
   enzyme: dihydroneopterin aldolase, encoded by Oeu020172.1
5. 6-(hydroxymethyl)-7,8-dihydropterin + ATP => H+ + (7,8-dihydropterin-6-yl)methyl diphosphate + AMP (EC 2.7.6.3)
   enzyme: 2-amino-4-hydroxy-6-hydroxymethyldihydropteridine diphosphokinase, encoded by Oeu055095.2
6. chorismate + L-glutamine => 4-amino-4-deoxychorismate + L-glutamate (EC 2.6.1.85)
   enzyme: 4-amino-4-deoxychorismate synthase, encoded by Oeu043946.1, Oeu043947.4
7. 4-amino-4-deoxychorismate => H+ + 4-aminobenzoate + pyruvate (EC 4.1.3.38)
   enzyme: aminodeoxychorismate lyase, encoded by Oeu005400.1
8. (7,8-dihydropterin-6-yl)methyl diphosphate + 4-aminobenzoate => 7,8-dihydropteroate + diphosphate (EC 2.5.1.15)
   enzyme: dihydropteroate synthase, encoded by Oeu055095.2
   follows step 5
9. L-glutamate + 7,8-dihydropteroate + ATP => H+ + 7,8-dihydrofolate monoglutamate + phosphate + ADP (EC 6.3.2.12)
   no enzyme is linked to this step in the database
10. a 7,8-dihydrofolate + NADPH + H+ => a tetrahydrofolate + NADP+ (EC 1.5.1.3)
   enzyme: dihydrofolate reductase, encoded by Oeu002822.1, Oeu055605.2, Oeu003733.1
11. a tetrahydrofolate + L-glutamate + ATP => a tetrahydrofolate + ADP + phosphate (EC 6.3.2.17)
   enzyme: folylpoly-alpha-glutamate synthetase, encoded by Oeu006928.1
12. 5,6,7,8-tetrahydrofolate + L-glutamate + ATP => 2 H+ + THF-L-glutamate + ADP + phosphate (EC 6.3.2.17)
   enzyme: Tetrahydrofolate synthase, encoded by Oeu006928.1
   follows step 10
13. UDP-α-D-glucose + 4-aminobenzoate => p-aminobenzoate-β-D-glucopyranosyl ester + UDP
   no enzyme is linked to this step in the database
   follows step 7
14. a 5,10-methenyltetrahydrofolate + H2O <=> an N10-formyltetrahydrofolate + H+ (EC 3.5.4.9)
   enzyme: methenyltetrahydrofolate cyclohydrolase, encoded by Oeu014676.1, Oeu026907.3, Oeu056347.1, Oeu058086.1, Oeu046694.1
15. an N10-formyltetrahydrofolate + ADP + phosphate <=> a tetrahydrofolate + ATP + formate (EC 6.3.4.3)
   enzyme: formate:tetrahydropteroylpolyglutamate ligase, encoded by Oeu038860.1, Oeu046515.2

Genes (20): Oeu023105.2, Oeu009708.1, Oeu018290.1, Oeu044394.1, Oeu020172.1, Oeu055095.2, Oeu043946.1, Oeu043947.4, Oeu005400.1, Oeu002822.1, Oeu055605.2, Oeu003733.1, Oeu006928.1, Oeu014676.1, Oeu026907.3, Oeu056347.1, Oeu058086.1, Oeu046694.1, Oeu038860.1, Oeu046515.2

This is the pathway tetrahydrofolate biosynthesis II

Identifier: PWY-3742
Pathway class: Folate Biosynthesis
Evidence in the reference record: computational

Summary (from the reference record of this pathway):
General information: Tetrahydrofolate (vitamin B9) and its derivatives, commonly termed folates, are vital cofactors for enzymes mediating one-carbon-transfer reactions [PMID 9190084] [PMID 10785666]. Folates are involved in a wide range of key metabolic functions including the biosynthesis of methionine, purines, thymidylate and panthotenate. In plants folates are also involved in photorespiration, amino acid metabolism and chloroplastic protein biosynthesis [PMID 11960743] [PMID 12644692]. The fluxes through C1 pathways mediated by folates are especially high for methylated compounds such as the secondary metabolites lignin, alkaloids and betaines and for primary metabolites such as choline, pectine and chlorophyll [PMID 11337394]. Although the biosynthetic steps in microbial folate biosynthesis essentially mirror the plant variant several differences are noteworthy. In contrast to the bacteria pathway (superpathway of tetrahydrofolate biosynthesis and salvage) which predominantly takes place in the cytosol, the plant variant of tetrahydrofolate biosynthesis is split between three subcellular compartments [PMID 11960743]. Several plant enzymes involved in the tetrahydrofolate biosynthesis differ from their microbial counterparts with regard to functionality, regulation and composition [PMID 9190084] [PMID 14745019] [PMID 15500462]. Plants prefer the polyglutamylated forms of folates (compare folate polyglutamylation, folate polyglutamylation II) since the turnover rate of those compounds is markedly increased [PMID 9190084] and meets the high demands for folates as observed in plants [PMID 11960743]. In addition the conjugated forms of folate facilitate the retention of the vitamin within the cell and its subcellular compartments [PMID 1916088]. Bacteria, fungi, and plants synthesize folates de novo, but humans are unable to synthesize folate and need a dietary supply. Lack of folate is the most serious vitamin deficiency decease for humans and results in reduced DNA synthesis and cell division rate. Folates are, to a varying degree, all unstable, due to the oxidative cleavage into pteridine and pPABA glutamate moieties which is additionally promoted by light. The high demand for folate in fundamental metabolic processes and their chemical susceptibility to oxygen and light may be part of the difficulties to prevent folate deficiency even in highly developed countries and has aroused intensive research to genetically engineer the folate biosynthetic pathway. Special information: Folates are tripartite molecules and are made up of pterin, p-aminobenzoate (pABA) and glutamate moieties. In plants the pterin moiety is formed from GTP in the cytosol, which couples to pABA (synthesized in plastids) in mitochondria followed by subsequent glutamylation and reduction steps which may take place in cytosol, mitochondria and plastids [PMID 11960743] [PMID 11752472]. The one-carbon units are either attached to the N-5 of the pterin moiety, to the N-10 of the pAPA moiety or are brigded in between those two (e.g. 5,10-methenyl or methylene-THF). Increased efforts in research to unravel the plant folate biosynthesis have recently resulted in the cloning of the missing plant enzymes - aminodeoxychorismate synthase (ADCS) [PMID 14745019], aminodeoxychorismate lyase (ADC lyase) [PMID 15500462] and dihydroneopterin aldolase (DHN aldolase) [PMID 15107504] [PMID 15165863]completing the enzymatic steps in folate biosynthesis. In the pABA branch a reaction unique to plants has been identified, which reversibly converts pABA to its glucose ester by a cytosolic glucosyltransferase. It has been shown that most of the pAPA in plants exists as glucose ester. Although the physiological function of this reaction remains to be elucidated the glucose ester was proposed to be involved in storage and transportation processes of pAPA [PMID 12668665]. The complete set of folate enzymes is only present in mitochondria. However, the recent discovery that folylpolyglutamate synthases are present in cytosol, mitochondria and plastids with each of them encoded by a different gene in Arabidopsis thaliana [PMID 11752472] points to the fact that at least parts of the pathway can be carried out independently in those compartments. Interestingly, the enzyme hydrolyzing the polyglutamylated folates (γ-glutamyl hydrolase) has been found to be an extracellular enzyme in plants [PMID 8912628]. Consequently, the transport and exact conversion of folates and their derivatives within the different cell compartments and their regulation pattern remains to be clarified before successfully attempting the endeavor to genetically engineer this pathway.
